Pathway: Glycosaminoglycan degradation - Lutra lutra (Eurasian river otter)
KEGG pathway llv00531
Organism: Lutra lutra (Eurasian river otter) (Eukaryotes > Animals > Mammals > Carnivora)
Genes are placed on KEGG's reference pathway by orthology. The organism may not use every step.
Class: Metabolism > Glycan biosynthesis and metabolism

## Heparan sulfate degradation (module M00078, complete in this genome)
1. Heparan sulfate <=> (GlcA)2 (GlcN)1 (GlcNAc)1 (LIdoA)1 (S)4. Heparan sulfate + H2O <=> Heparan sulfate + G13034 (R07811, EC 3.2.1.166, 3.2.1.-). Catalysed by heparanase: HPSE (125093934); heparanase 2: HPSE2 (125084992).
2. (GlcA)2 (GlcN)1 (GlcNAc)1 (LIdoA)1 (S)4 => (GlcA)2 (GlcN)1 (GlcNAc)1 (LIdoA)1 (S)3. G13034 + H2O <=> G13035 + Sulfate (R07812, EC 3.1.6.13). Catalysed by iduronate 2-sulfatase: IDS (125091730).
3. (GlcA)2 (GlcN)1 (GlcNAc)1 (LIdoA)1 (S)3 => (GlcA)2 (GlcN)1 (GlcNAc)1 (S)3. G13035 + H2O <=> G13036 + L-Iduronic acid (R07813, EC 3.2.1.76). Catalysed by L-iduronidase: IDUA (125093445).
4. (GlcA)2 (GlcN)1 (GlcNAc)1 (S)3 => (GlcA)2 (GlcN)1 (GlcNAc)1 (S)2. G13036 + H2O <=> G13037 + Sulfate (R07814, EC 3.10.1.1). Catalysed by N-sulfoglucosamine sulfohydrolase: SGSH (125087170).
5. (GlcA)2 (GlcN)1 (GlcNAc)1 (S)2 => (GlcA)2 (GlcNAc)2 (S)2. Acetyl-CoA + G13037 <=> CoA + G13038 (R07815, EC 2.3.1.78). Catalysed by heparan-alpha-glucosaminide N-acetyltransferase: HGSNAT (125092816).
6. (GlcA)2 (GlcNAc)2 (S)2 => (GlcA)2 (GlcNAc)1 (S)2. G13038 + H2O <=> G13039 + N-Acetyl-D-glucosamine (R07816, EC 3.2.1.50). Catalysed by alpha-N-acetylglucosaminidase: NAGLU (125087634).
7. (GlcA)2 (GlcNAc)1 (S)2 => (GlcA)2 (GlcNAc)1 (S)1. Reaction R07817. No gene is listed for this step.
8. (GlcA)2 (GlcNAc)1 (S)1 => (GlcA)1 (GlcNAc)1 (S)1. G13040 + H2O <=> G09660 + D-Glucuronate (R07818, EC 3.2.1.31). Catalysed by beta-glucuronidase: GUSB (125090150).
9. (GlcA)1 (GlcNAc)1 (S)1 => (GlcA)1 (GlcNAc)1. G09660 + H2O <=> G02632 + Sulfate (R07819, EC 3.1.6.14). Catalysed by N-acetylglucosamine-6-sulfatase: GNS (125106019).

## Keratan sulfate degradation (module M00079, complete in this genome)
1. Keratan sulfate => (Gal)2 (GlcNAc)2 (S)3. Reaction R07805. No gene is listed for this step.
2. (Gal)2 (GlcNAc)2 (S)3 => (Gal)2 (GlcNAc)2 (S)2. G01945 + H2O <=> G01977 + Sulfate (R07806, EC 3.1.6.4). Catalysed by N-acetylgalactosamine-6-sulfatase: GALNS (125088735).
3. (Gal)2 (GlcNAc)2 (S)2 => (Gal)1 (GlcNAc)2 (S)2. G01977 + H2O <=> G13073 + D-Galactose (R07807, EC 3.2.1.23). Catalysed by beta-galactosidase: GLB1 (125106878).
4. (Gal)1 (GlcNAc)2 (S)2 => (Gal)1 (GlcNAc)2 (S)1. G13073 + H2O <=> G13074 + Sulfate (R07808, EC 3.1.6.14). Catalysed by N-acetylglucosamine-6-sulfatase: GNS.
5. (Gal)1 (GlcNAc)2 (S)1 => (Gal)1 (GlcNAc)1 (S)1. G13074 + H2O <=> G01391 + N-Acetyl-D-glucosamine (R07809, EC 3.2.1.52). Catalysed by hexosaminidase: HEXB (125100330), HEXA (125104599).
* Alternative to steps 4-5: (Gal)1 (GlcNAc)2 (S)2 => (Gal)1 (GlcNAc)1 (S)1. G13073 + H2O <=> G01391 + N-Acetyl-D-glucosamine 6-sulfate (R07810, EC 3.2.1.52). Catalysed by hexosaminidase: HEXB, HEXA.

## Dermatan sulfate degradation (module M00076, complete in this genome)
1. Dermatan sulfate => (GalNAc)2 (GlcA)1 (LIdoA)1 (S)3. Reaction R07820. No gene is listed for this step.
2. (GalNAc)2 (GlcA)1 (LIdoA)1 (S)3 => (GalNAc)2 (GlcA)1 (LIdoA)1 (S)2. G13041 + H2O <=> G13042 + Sulfate (R07821, EC 3.1.6.13). Catalysed by iduronate 2-sulfatase: IDS.
3. (GalNAc)2 (GlcA)1 (LIdoA)1 (S)2 => (GalNAc)2 (GlcA)1 (S)2. G13042 + H2O <=> G12336 + L-Iduronic acid (R07822, EC 3.2.1.76). Catalysed by L-iduronidase: IDUA.
4. (GalNAc)2 (GlcA)1 (S)2 => (GalNAc)2 (GlcA)1 (S)1. G12336 + H2O <=> G13043 + Sulfate (R07823, EC 3.1.6.12). Catalysed by arylsulfatase B: ARSB (125101095).
5. (GalNAc)2 (GlcA)1 (S)1 => DWA-2. G13043 + H2O <=> DWA-2 + N-Acetylgalactosamine (R07824, EC 3.2.1.35). Catalysed by hyaluronoglucosaminidase: HYAL2 (125079677), HYAL1 (125079700), HYAL3 (125079718), SPAM1 (125080359), 125081000, 125081375.

## Further reactions
* (GalNAc)2 (GlcA)1 (S)2 => DWA-2. G12336 + H2O <=> DWA-2 + N-Acetylgalactosamine 4-sulfate (R07825, EC 3.2.1.35). Catalysed by hyaluronoglucosaminidase: HYAL2, HYAL1, HYAL3, SPAM1, 125081000, 125081375.
* Hyaluronic acid => (GlcA)2 (GlcNAc)2. Hyaluronic acid + H2O <=> Hyaluronic acid + G00526 (R10905, EC 3.2.1.35). Catalysed by hyaluronoglucosaminidase: HYAL2, HYAL1, HYAL3, SPAM1, 125081000, 125081375.
* (GlcA)2 (GlcNAc)2 => (GlcA)1 (GlcNAc)2. G00526 + H2O <=> G00711 + D-Glucuronate (R10830, EC 3.2.1.31). Catalysed by beta-glucuronidase: GUSB.

## Modules complete in this genome
* Dermatan sulfate degradation (M00076)
* Chondroitin sulfate degradation (M00077)
* Heparan sulfate degradation (M00078)
* Keratan sulfate degradation (M00079)
